A KEGG organism pathway
Organism: Anser brachyrhynchus (Pink-footed goose)
The steps and any description are KEGG's general ones. This genome's genes are matched to them by orthology.
Only part of this genome's gene assignments is listed here.

## Reaction sequence 1 (genes listed for only part of it)
(1) Acetyl-CoA + Oxaloacetate <=> Citrate. Reaction R00351.
(2) Citrate <=> Isocitrate. Citrate <=> cis-Aconitate + H2O (R01325, EC 4.2.1.3). Catalysed by aconitate hydratase: ACO1 (308185160), ACO2 (308191660). Then: Isocitrate <=> cis-Aconitate + H2O (R01900, EC 4.2.1.3). Catalysed by aconitate hydratase: ACO1, ACO2. Alternatively: Citrate <=> Isocitrate (R01324, EC 4.2.1.3). Catalysed by aconitate hydratase: ACO1, ACO2.
(3) Isocitrate <=> 2-Oxoglutarate. Isocitrate + NAD+ <=> 2-Oxoglutarate + CO2 + NADH + H+ (R00709, EC 1.1.1.41). Catalysed by isocitrate dehydrogenase (NAD+): IDH3B (308194204), IDH3A (308201202).
(4) 2-Oxoglutarate + Enzyme N6-(lipoyl)lysine => [Dihydrolipoyllysine-residue succinyltransferase] S-succinyldihydrolipoyllysine. 2-Oxoglutarate + Thiamin diphosphate <=> 3-Carboxy-1-hydroxypropyl-ThPP + CO2 (R00621, EC 1.2.4.2). Catalysed by 2-oxoglutarate dehydrogenase E1 component: OGDH (308182874), OGDHL (308197437). Then: 3-Carboxy-1-hydroxypropyl-ThPP + Enzyme N6-(lipoyl)lysine <=> [Dihydrolipoyllysine-residue succinyltransferase] S-succinyldihydrolipoyllysine + Thiamin diphosphate (R03316, EC 1.2.4.2). Catalysed by 2-oxoglutarate dehydrogenase E1 component: OGDH, OGDHL. Alternatively: 2-Oxoglutarate + Enzyme N6-(lipoyl)lysine <=> [Dihydrolipoyllysine-residue succinyltransferase] S-succinyldihydrolipoyllysine + CO2 (R01700, EC 1.2.4.2). Catalysed by 2-oxoglutarate dehydrogenase E1 component: OGDH, OGDHL.
(5) [Dihydrolipoyllysine-residue succinyltransferase] S-succinyldihydrolipoyllysine <=> Succinyl-CoA + Enzyme N6-(dihydrolipoyl)lysine. Reaction R02570.
(6) Enzyme N6-(dihydrolipoyl)lysine <=> Enzyme N6-(lipoyl)lysine. Enzyme N6-(dihydrolipoyl)lysine + NAD+ <=> Enzyme N6-(lipoyl)lysine + NADH + H+ (R07618, EC 1.8.1.4). Catalysed by dihydrolipoyl dehydrogenase: DLD (308180253).
(7) Succinyl-CoA <=> Succinate. GTP + Succinate + CoA <=> GDP + Orthophosphate + Succinyl-CoA (R00432, EC 6.2.1.4). Catalysed by succinyl-CoA synthetase alpha subunit: SUCLG1 (308194283); succinyl-CoA synthetase beta subunit: SUCLA2 (308196085), SUCLG2 (308200337). Alternatively: ITP + Succinate + CoA <=> IDP + Orthophosphate + Succinyl-CoA (R00727, EC 6.2.1.4). Catalysed by succinyl-CoA synthetase alpha subunit: SUCLG1; succinyl-CoA synthetase beta subunit: SUCLA2, SUCLG2.
(8) Succinate <=> Fumarate. Quinone + Succinate <=> Hydroquinone + Fumarate (R02164, EC 1.3.5.1). Catalysed by succinate dehydrogenase (ubiquinone) cytochrome b560 subunit: SDHC (308183898).
(9) Fumarate <=> (S)-Malate. (S)-Malate <=> Fumarate + H2O (R01082, EC 4.2.1.2). Catalysed by fumarate hydratase, class II: FH (308191069).
(10) (S)-Malate <=> Oxaloacetate. (S)-Malate + NAD+ <=> Oxaloacetate + NADH + H+ (R00342, EC 1.1.1.37). Catalysed by malate dehydrogenase: MDH2 (308180839).

## Further reactions
  Pyruvate + Thiamin diphosphate => 2-(alpha-Hydroxyethyl)thiamine diphosphate. Pyruvate + Thiamin diphosphate <=> 2-(alpha-Hydroxyethyl)thiamine diphosphate + CO2 (R00014, EC 1.2.4.1). Catalysed by pyruvate dehydrogenase E1 component subunit beta: PDHB (308200672).
  2-(alpha-Hydroxyethyl)thiamine diphosphate + Enzyme N6-(lipoyl)lysine <=> [Dihydrolipoyllysine-residue acetyltransferase] S-acetyldihydrolipoyllysine + Thiamin diphosphate (R03270, EC 1.2.4.1). Catalysed by pyruvate dehydrogenase E1 component subunit beta: PDHB.
  Acetyl-CoA + Oxaloacetate <=> Citrate. ATP + Citrate + CoA <=> ADP + Orthophosphate + Acetyl-CoA + Oxaloacetate (R00352, EC 2.3.3.8). Catalysed by ATP citrate (pro-S)-lyase: ACLY (308181695).

The pathway described above: Citrate cycle (TCA cycle) - Anser brachyrhynchus (Pink-footed goose)
KEGG pathway abrc00020
Class: Metabolism > Carbohydrate metabolism

The citrate cycle (TCA cycle, Krebs cycle) is an important aerobic pathway for the final steps of the oxidation of carbohydrates and fatty acids. The cycle starts with acetyl-CoA, the activated form of acetate, derived from glycolysis and pyruvate oxidation for carbohydrates and from beta oxidation of fatty acids. The two-carbon acetyl group in acetyl-CoA is transferred to the four-carbon compound of oxaloacetate to form the six-carbon compound of citrate. In a series of reactions two carbons in citrate are oxidized to CO2 and the reaction pathway supplies NADH for use in the oxidative phosphorylation and other metabolic processes. The pathway also supplies important precursor metabolites including 2-oxoglutarate. At the end of the cycle the remaining four-carbon part is transformed back to oxaloacetate. According to the genome sequence data, many organisms seem to lack genes for the full cycle, but contain genes for specific segments.
